Pathway: Purine metabolism - Aeromonas rivipollensis
KEGG pathway arv00230
Organism: Aeromonas rivipollensis (Prokaryotes > Bacteria > other Gammaproteobacteria > Aeromonas)
Projected from a reference pathway through KEGG orthologs, so not all of it need apply to this organism.
Class: Metabolism > Nucleotide metabolism

## De novo purine biosynthesis, PRPP + glutamine => IMP (module M00048, complete in this genome)
(1) 5-Phospho-alpha-D-ribose 1-diphosphate + L-Glutamine => 5-Phosphoribosylamine. 5-Phosphoribosylamine + Diphosphate + L-Glutamate <=> L-Glutamine + 5-Phospho-alpha-D-ribose 1-diphosphate + H2O (R01072, EC 2.4.2.14). Catalysed by amidophosphoribosyltransferase: C7N77_15545.
(2) 5-Phosphoribosylamine => 5'-Phosphoribosylglycinamide. ATP + 5-Phosphoribosylamine + Glycine <=> ADP + Orthophosphate + 5'-Phosphoribosylglycinamide (R04144, EC 6.3.4.13). Catalysed by phosphoribosylamine---glycine ligase: C7N77_07590.
(3) 5'-Phosphoribosylglycinamide => 5'-Phosphoribosyl-N-formylglycinamide. 10-Formyltetrahydrofolate + 5'-Phosphoribosylglycinamide <=> Tetrahydrofolate + 5'-Phosphoribosyl-N-formylglycinamide (R04325, EC 2.1.2.2). Catalysed by phosphoribosylglycinamide formyltransferase 1: C7N77_11315. Alternatively: Formate + ATP + 5'-Phosphoribosylglycinamide <=> ADP + Orthophosphate + 5'-Phosphoribosyl-N-formylglycinamide (R06974, EC 6.3.1.21). Catalysed by phosphoribosylglycinamide formyltransferase 2: C7N77_14840.
(4) 5'-Phosphoribosyl-N-formylglycinamide => 2-(Formamido)-N1-(5'-phosphoribosyl)acetamidine. ATP + 5'-Phosphoribosyl-N-formylglycinamide + L-Glutamine + H2O <=> ADP + Orthophosphate + 2-(Formamido)-N1-(5'-phosphoribosyl)acetamidine + L-Glutamate (R04463, EC 6.3.5.3). Catalysed by phosphoribosylformylglycinamidine synthase: C7N77_12765.
(5) 2-(Formamido)-N1-(5'-phosphoribosyl)acetamidine => Aminoimidazole ribotide. ATP + 2-(Formamido)-N1-(5'-phosphoribosyl)acetamidine <=> ADP + Orthophosphate + Aminoimidazole ribotide (R04208, EC 6.3.3.1). Catalysed by phosphoribosylformylglycinamidine cyclo-ligase: C7N77_11320.
(6) Aminoimidazole ribotide => 5-Carboxyamino-1-(5-phospho-D-ribosyl)imidazole. ATP + Aminoimidazole ribotide + HCO3- <=> ADP + Orthophosphate + 5-Carboxyamino-1-(5-phospho-D-ribosyl)imidazole (R07404, EC 6.3.4.18). Catalysed by 5-(carboxyamino)imidazole ribonucleotide synthase: C7N77_03825.
(7) 5-Carboxyamino-1-(5-phospho-D-ribosyl)imidazole <=> 1-(5-Phospho-D-ribosyl)-5-amino-4-imidazolecarboxylate (R07405, EC 5.4.99.18). Catalysed by 5-(carboxyamino)imidazole ribonucleotide mutase: purE (C7N77_03820).
(8) 1-(5-Phospho-D-ribosyl)-5-amino-4-imidazolecarboxylate <=> 1-(5'-Phosphoribosyl)-5-amino-4-(N-succinocarboxamide)-imidazole. ATP + 1-(5-Phospho-D-ribosyl)-5-amino-4-imidazolecarboxylate + L-Aspartate <=> ADP + Orthophosphate + 1-(5'-Phosphoribosyl)-5-amino-4-(N-succinocarboxamide)-imidazole (R04591, EC 6.3.2.6). Catalysed by phosphoribosylaminoimidazole-succinocarboxamide synthase: C7N77_08045.
(9) 1-(5'-Phosphoribosyl)-5-amino-4-(N-succinocarboxamide)-imidazole <=> 1-(5'-Phosphoribosyl)-5-amino-4-imidazolecarboxamide. 1-(5'-Phosphoribosyl)-5-amino-4-(N-succinocarboxamide)-imidazole <=> Fumarate + 1-(5'-Phosphoribosyl)-5-amino-4-imidazolecarboxamide (R04559, EC 4.3.2.2). Catalysed by adenylosuccinate lyase: C7N77_10370.
(10) 1-(5'-Phosphoribosyl)-5-amino-4-imidazolecarboxamide => 1-(5'-Phosphoribosyl)-5-formamido-4-imidazolecarboxamide. 10-Formyltetrahydrofolate + 1-(5'-Phosphoribosyl)-5-amino-4-imidazolecarboxamide <=> Tetrahydrofolate + 1-(5'-Phosphoribosyl)-5-formamido-4-imidazolecarboxamide (R04560, EC 2.1.2.3). Catalysed by phosphoribosylaminoimidazolecarboxamide formyltransferase / IMP cyclohydrolase: purH (C7N77_07595).
(11) 1-(5'-Phosphoribosyl)-5-formamido-4-imidazolecarboxamide <=> IMP. IMP + H2O <=> 1-(5'-Phosphoribosyl)-5-formamido-4-imidazolecarboxamide (R01127, EC 3.5.4.10). Catalysed by phosphoribosylaminoimidazolecarboxamide formyltransferase / IMP cyclohydrolase: purH.

## Guanine ribonucleotide biosynthesis, IMP => GDP,GTP (module M00050, complete in this genome)
(1) IMP => Xanthosine 5'-phosphate. IMP + NAD+ + H2O <=> Xanthosine 5'-phosphate + NADH + H+ (R01130, EC 1.1.1.205). Catalysed by IMP dehydrogenase: C7N77_15395.
(2) Xanthosine 5'-phosphate => GMP. ATP + Xanthosine 5'-phosphate + Ammonia <=> AMP + Diphosphate + GMP (R01230, EC 6.3.5.2). Catalysed by GMP synthase (glutamine-hydrolysing): C7N77_15390. Alternatively: ATP + Xanthosine 5'-phosphate + L-Glutamine + H2O <=> AMP + Diphosphate + GMP + L-Glutamate (R01231, EC 6.3.5.2). Catalysed by GMP synthase (glutamine-hydrolysing): C7N77_15390.
(3) GMP <=> GDP. ATP + GMP <=> ADP + GDP (R00332, EC 2.7.4.8). Catalysed by guanylate kinase: C7N77_03930.
(4) GDP <=> GTP. ATP + GDP <=> ADP + GTP (R00330, EC 2.7.4.6). Catalysed by nucleoside-diphosphate kinase: C7N77_12710.

## Adenine ribonucleotide biosynthesis, IMP => ADP,ATP (module M00049, complete in this genome)
(1) IMP => N6-(1,2-Dicarboxyethyl)-AMP. GTP + IMP + L-Aspartate <=> GDP + Orthophosphate + N6-(1,2-Dicarboxyethyl)-AMP (R01135, EC 6.3.4.4). Catalysed by adenylosuccinate synthase: C7N77_18960.
(2) N6-(1,2-Dicarboxyethyl)-AMP => AMP. N6-(1,2-Dicarboxyethyl)-AMP <=> Fumarate + AMP (R01083, EC 4.3.2.2). Catalysed by adenylosuccinate lyase: C7N77_10370.
(3) AMP <=> ADP. ATP + AMP <=> 2 ADP (R00127, EC 2.7.4.3). Catalysed by adenylate kinase: C7N77_16155.
(4) ADP <=> ATP. ATP + NDP <=> ADP + Nucleoside triphosphate (R00331, EC 2.7.4.6). Catalysed by nucleoside-diphosphate kinase: C7N77_12710.

## Deoxyribonucleotide biosynthesis, ADP/GDP/CDP/UDP => dATP/dGTP/dCTP/dUTP (module M00053, complete in this genome)
(1) ADP => dADP. dADP + Thioredoxin disulfide + H2O <=> Thioredoxin + ADP (R02017, EC 1.17.4.1). Catalysed by ribonucleoside-diphosphate reductase alpha chain: C7N77_13835, C7N77_07905; ribonucleoside-diphosphate reductase beta chain: C7N77_13830.
(2) dADP <=> dATP. ATP + dADP <=> ADP + dATP (R01137, EC 2.7.4.6). Catalysed by nucleoside-diphosphate kinase: C7N77_12710.
(3) New starting compound: GDP => dGDP. dGDP + Thioredoxin disulfide + H2O <=> GDP + Thioredoxin (R02019, EC 1.17.4.1). Catalysed by ribonucleoside-diphosphate reductase alpha chain: C7N77_13835, C7N77_07905; ribonucleoside-diphosphate reductase beta chain: C7N77_13830.
(4) dGDP <=> dGTP. ATP + dGDP <=> ADP + dGTP (R01857, EC 2.7.4.6). Catalysed by nucleoside-diphosphate kinase: C7N77_12710.
(5) New starting compound: CDP => dCDP. dCDP + Thioredoxin disulfide + H2O <=> Thioredoxin + CDP (R02024, EC 1.17.4.1). Catalysed by ribonucleoside-diphosphate reductase alpha chain: C7N77_13835, C7N77_07905; ribonucleoside-diphosphate reductase beta chain: C7N77_13830.
(6) dCDP => dCTP. ATP + dCDP <=> ADP + dCTP (R02326, EC 2.7.4.6). Catalysed by nucleoside-diphosphate kinase: C7N77_12710.
(7) New starting compound: UDP => dUDP. dUDP + Thioredoxin disulfide + H2O <=> Thioredoxin + UDP (R02018, EC 1.17.4.1). Catalysed by ribonucleoside-diphosphate reductase alpha chain: C7N77_13835, C7N77_07905; ribonucleoside-diphosphate reductase beta chain: C7N77_13830.
(8) dUDP => dUTP. ATP + dUDP <=> ADP + dUTP (R02331, EC 2.7.4.6). Catalysed by nucleoside-diphosphate kinase: C7N77_12710.

## Adenine ribonucleotide degradation, AMP => Urate (module M00958, partly present)
(1) AMP => IMP. Reaction R00181. No gene is listed for this step.
(2) IMP => Inosine. IMP + H2O <=> Inosine + Orthophosphate (R01126, EC 3.1.3.5, 3.1.3.-). Catalysed by 5'-nucleotidase: C7N77_19155, C7N77_15780; 5'-nucleotidase: C7N77_12375; 5'/3'-nucleotidase: C7N77_07515; 5'-nucleotidase / UDP-sugar diphosphatase: ushA (C7N77_08505); GMP/IMP 5'-nucleotidase: C7N77_07055.
(3) From the substrate of step 1: AMP => Adenosine. AMP + H2O <=> Adenosine + Orthophosphate (R00183, EC 3.1.3.5). Catalysed by 5'-nucleotidase: C7N77_19155, C7N77_15780; 5'-nucleotidase: C7N77_12375; 5'/3'-nucleotidase: C7N77_07515; 5'-nucleotidase / UDP-sugar diphosphatase: ushA.
(4) Adenosine => Inosine. Adenosine + H2O <=> Inosine + Ammonia (R01560, EC 3.5.4.4). Catalysed by adenosine deaminase: C7N77_03205; purine-nucleoside/S-methyl-5'-thioadenosine phosphorylase / adenosine deaminase: pgeF (C7N77_05400).
(5) Inosine <=> Hypoxanthine. Inosine + Orthophosphate <=> Hypoxanthine + alpha-D-Ribose 1-phosphate (R01863, EC 2.4.2.1). Catalysed by purine-nucleoside phosphorylase: deoD (C7N77_01490); purine-nucleoside/S-methyl-5'-thioadenosine phosphorylase / adenosine deaminase: pgeF; purine/pyrimidine-nucleoside phosphorylase: C7N77_14740.
(6) Hypoxanthine => Xanthine. Reaction R01768 or R01769. No gene is listed for this step.
(7) Xanthine => Urate. Reaction R02103 or R02107. No gene is listed for this step.

## Guanine ribonucleotide degradation, GMP => Urate (module M00959, partly present)
(1) GMP => Guanosine. GMP + H2O <=> Guanosine + Orthophosphate (R01227, EC 3.1.3.5, 3.1.3.-). Catalysed by 5'-nucleotidase: C7N77_19155, C7N77_15780; 5'-nucleotidase: C7N77_12375; 5'/3'-nucleotidase: C7N77_07515; 5'-nucleotidase / UDP-sugar diphosphatase: ushA; GMP/IMP 5'-nucleotidase: C7N77_07055.
(2) Guanosine <=> Guanine. Guanosine + Orthophosphate <=> Guanine + alpha-D-Ribose 1-phosphate (R02147, EC 2.4.2.1). Catalysed by purine-nucleoside phosphorylase: deoD; purine-nucleoside/S-methyl-5'-thioadenosine phosphorylase / adenosine deaminase: pgeF; purine/pyrimidine-nucleoside phosphorylase: C7N77_14740.
(3) Guanine => Xanthine. Guanine + H2O <=> Xanthine + Ammonia (R01676, EC 3.5.4.3). Catalysed by guanine deaminase: C7N77_17705.
(4) Xanthine => Urate. Reaction R02103 or R02107. No gene is listed for this step.

## Further reactions
* D-Ribose 5-phosphate => 5-Phospho-alpha-D-ribose 1-diphosphate. ATP + D-Ribose 5-phosphate <=> AMP + 5-Phospho-alpha-D-ribose 1-diphosphate (R01049, EC 2.7.6.1). Catalysed by ribose-phosphate pyrophosphokinase: C7N77_19150.
* 1-(5'-Phosphoribosyl)-5-amino-4-imidazolecarboxamide <=> 5-Amino-4-imidazolecarboxyamide. 1-(5'-Phosphoribosyl)-5-amino-4-imidazolecarboxamide + Diphosphate <=> 5-Amino-4-imidazolecarboxyamide + 5-Phospho-alpha-D-ribose 1-diphosphate (R04378, EC 2.4.2.7). Catalysed by adenine phosphoribosyltransferase: C7N77_14435.
* AMP => Adenine. AMP + H2O <=> Adenine + D-Ribose 5-phosphate (R00182, EC 3.2.2.4). Catalysed by pyrimidine/purine-5'-nucleotide nucleosidase: C7N77_09140.
* Adenine => Hypoxanthine. Adenine + H2O <=> Hypoxanthine + Ammonia (R01244, EC 3.5.4.2). Catalysed by adenine deaminase: C7N77_12380.
* Hypoxanthine => IMP. IMP + Diphosphate <=> Hypoxanthine + 5-Phospho-alpha-D-ribose 1-diphosphate (R01132, EC 2.4.2.8). Catalysed by hypoxanthine phosphoribosyltransferase: hpt (C7N77_07750).
* Adenine <=> Deoxyadenosine. Deoxyadenosine + Orthophosphate <=> Adenine + 2-Deoxy-D-ribose 1-phosphate (R02557, EC 2.4.2.1). Catalysed by purine-nucleoside phosphorylase: deoD.
* dAMP <=> dADP. ATP + dAMP <=> ADP + dADP (R01547, EC 2.7.4.3). Catalysed by adenylate kinase: C7N77_16155.
* dAMP <=> Deoxyadenosine. dAMP + H2O <=> Deoxyadenosine + Orthophosphate (R02088, EC 3.1.3.5, 3.1.3.89). Catalysed by 5'-nucleotidase: C7N77_19155, C7N77_15780; 5'-nucleotidase: C7N77_12375; 5'/3'-nucleotidase: C7N77_07515; 5'-deoxynucleotidase: C7N77_15295; 5'-nucleotidase / UDP-sugar diphosphatase: ushA.
* Deoxyadenosine => Deoxyinosine. Deoxyadenosine + H2O <=> Deoxyinosine + Ammonia (R02556, EC 3.5.4.4). Catalysed by adenosine deaminase: C7N77_03205.
* Deoxyinosine <=> Hypoxanthine. Deoxyinosine + Orthophosphate <=> Hypoxanthine + 2-Deoxy-D-ribose 1-phosphate (R02748, EC 2.4.2.1). Catalysed by purine-nucleoside phosphorylase: deoD.
* AMP <=> Adenine. AMP + Diphosphate <=> Adenine + 5-Phospho-alpha-D-ribose 1-diphosphate (R00190, EC 2.4.2.7). Catalysed by adenine phosphoribosyltransferase: C7N77_14435.
* Inosine <=> IMP. ATP + Inosine <=> ADP + IMP (R01131, EC 2.7.1.73). Catalysed by inosine kinase: C7N77_16140.
* Adenosine <=> Adenine. Adenosine + Orthophosphate <=> Adenine + alpha-D-Ribose 1-phosphate (R01561, EC 2.4.2.1). Catalysed by purine-nucleoside phosphorylase: deoD; purine-nucleoside/S-methyl-5'-thioadenosine phosphorylase / adenosine deaminase: pgeF; purine/pyrimidine-nucleoside phosphorylase: C7N77_14740.
* Xanthine => Xanthosine 5'-phosphate. Xanthosine 5'-phosphate + Diphosphate <=> Xanthine + 5-Phospho-alpha-D-ribose 1-diphosphate (R02142, EC 2.4.2.22, 2.4.2.8). Catalysed by hypoxanthine phosphoribosyltransferase: hpt; xanthine phosphoribosyltransferase: C7N77_20320.
* Xanthosine 5'-phosphate => Xanthosine. Xanthosine 5'-phosphate + H2O <=> Xanthosine + Orthophosphate (R02719, EC 3.1.3.5). Catalysed by 5'-nucleotidase: C7N77_19155, C7N77_15780; 5'-nucleotidase: C7N77_12375; 5'/3'-nucleotidase: C7N77_07515; 5'-nucleotidase / UDP-sugar diphosphatase: ushA.
* Xanthosine <=> Xanthine. Xanthosine + Orthophosphate <=> Xanthine + alpha-D-Ribose 1-phosphate (R02297, EC 2.4.2.1). Catalysed by purine-nucleoside phosphorylase: deoD; purine/pyrimidine-nucleoside phosphorylase: C7N77_14740.
* Carbamoyl phosphate => HCO3- + Ammonia. ATP + Ammonia + HCO3- <=> ADP + Carbamoyl phosphate + H2O (R00150, EC 2.7.2.2). Catalysed by carbamate kinase: arcC (C7N77_05300).
* P1,P4-Bis(5'-adenosyl)tetraphosphate => ADP. P1,P4-Bis(5'-adenosyl)tetraphosphate + H2O <=> 2 ADP (R00125, EC 3.6.1.41). Catalysed by bis(5'-nucleosyl)-tetraphosphatase (symmetrical): C7N77_08240.
* ATP => AMP. ATP + H2O <=> AMP + Diphosphate (R00087, EC 3.6.1.9). Catalysed by nucleoside triphosphate diphosphatase: C7N77_07480.
* ATP => 3',5'-Cyclic AMP. ATP <=> 3',5'-Cyclic AMP + Diphosphate (R00089, EC 4.6.1.1). Catalysed by adenylate cyclase, class 1: C7N77_02280; adenylate cyclase, class 2: C7N77_13500.
* 3',5'-Cyclic AMP => AMP. 3',5'-Cyclic AMP + H2O <=> AMP (R00191, EC 3.1.4.53). Catalysed by 3',5'-cyclic-AMP phosphodiesterase: C7N77_01890.
* ATP => dATP. ATP + Formate <=> dATP + CO2 + H2O (R11634, EC 1.1.98.6). Catalysed by ribonucleoside-triphosphate reductase (formate): C7N77_09500.
* GMP => IMP. IMP + Ammonia + NADP+ <=> GMP + NADPH + H+ (R01134, EC 1.7.1.7). Catalysed by GMP reductase: C7N77_19500.
* GMP <=> Guanosine. ATP + Guanosine <=> ADP + GMP (R01228, EC 2.7.1.73). Catalysed by inosine kinase: C7N77_16140.
* Guanine => GMP. GMP + Diphosphate <=> Guanine + 5-Phospho-alpha-D-ribose 1-diphosphate (R01229, EC 2.4.2.22, 2.4.2.8). Catalysed by hypoxanthine phosphoribosyltransferase: hpt; xanthine phosphoribosyltransferase: C7N77_20320.
* dGTP => dGMP. dGTP + H2O <=> dGMP + Diphosphate (R01855, EC 3.6.1.-). Catalysed by XTP/dITP diphosphohydrolase: rdgB (C7N77_07620).
* dGMP <=> Deoxyguanosine. dGMP + H2O <=> Deoxyguanosine + Orthophosphate (R01968, EC 3.1.3.5, 3.1.3.89). Catalysed by 5'-nucleotidase: C7N77_19155, C7N77_15780; 5'-nucleotidase: C7N77_12375; 5'/3'-nucleotidase: C7N77_07515; 5'-deoxynucleotidase: C7N77_15295; 5'-nucleotidase / UDP-sugar diphosphatase: ushA.
* dGMP <=> dGDP. ATP + dGMP <=> ADP + dGDP (R02090, EC 2.7.4.8). Catalysed by guanylate kinase: C7N77_03930.
* N6-Succino-2-amino-2'-deoxyadenylate => dZMP. N6-Succino-2-amino-2'-deoxyadenylate <=> dZMP + Fumarate (R12851, EC 4.3.2.2). Catalysed by adenylosuccinate lyase: C7N77_10370.
* dZMP => dZDP. dZMP + ATP <=> dZDP + ADP (R12852, EC 2.7.4.8). Catalysed by guanylate kinase: C7N77_03930.
* dZDP => dZTP. dZDP + ATP <=> dZTP + ADP (R12853, EC 2.7.4.6). Catalysed by nucleoside-diphosphate kinase: C7N77_12710.
* Deoxyguanosine <=> Guanine. Deoxyguanosine + Orthophosphate <=> Guanine + 2-Deoxy-D-ribose 1-phosphate (R01969, EC 2.4.2.1). Catalysed by purine-nucleoside phosphorylase: deoD.
* dGTP => Deoxyguanosine. dGTP + H2O <=> Deoxyguanosine + Triphosphate (R01856, EC 3.1.5.1). Catalysed by dGTPase: C7N77_08085.
* GTP => GMP. GTP + H2O <=> GMP + Diphosphate (R00426, EC 3.6.1.9). Catalysed by nucleoside triphosphate diphosphatase: C7N77_07480.
* GTP => Guanosine 3'-diphosphate 5'-triphosphate. ATP + GTP <=> AMP + Guanosine 3'-diphosphate 5'-triphosphate (R00429, EC 2.7.6.5). Catalysed by GTP pyrophosphokinase: C7N77_07475; GTP diphosphokinase / guanosine-3',5'-bis(diphosphate) 3'-diphosphatase: C7N77_03940; GTP pyrophosphokinase: C7N77_10255.
* Guanosine 3'-diphosphate 5'-triphosphate <=> Guanosine 3',5'-bis(diphosphate). Guanosine 3'-diphosphate 5'-triphosphate + H2O <=> Guanosine 3',5'-bis(diphosphate) + Orthophosphate (R03409, EC 3.6.1.11, 3.6.1.40). Catalysed by exopolyphosphatase / guanosine-5'-triphosphate,3'-diphosphate pyrophosphatase: ppx (C7N77_11275), C7N77_04425.
* Guanosine 3',5'-bis(diphosphate) <=> GDP. Guanosine 3',5'-bis(diphosphate) + H2O <=> GDP + Diphosphate (R00336, EC 3.1.7.2). Catalysed by GTP diphosphokinase / guanosine-3',5'-bis(diphosphate) 3'-diphosphatase: C7N77_03940.
* GTP => 3',5'-Cyclic GMP. GTP <=> 3',5'-Cyclic GMP + Diphosphate (R00434, EC 4.6.1.1). Catalysed by adenylate cyclase, class 1: C7N77_02280; adenylate cyclase, class 2: C7N77_13500.
* GTP => dGTP. GTP + Formate <=> dGTP + CO2 + H2O (R11633, EC 1.1.98.6). Catalysed by ribonucleoside-triphosphate reductase (formate): C7N77_09500.
* IDP <=> ITP. ATP + IDP <=> ADP + ITP (R00722, EC 2.7.4.6). Catalysed by nucleoside-diphosphate kinase: C7N77_12710.
* ITP => IMP. ITP + H2O <=> IMP + Diphosphate (R00720, EC 3.6.1.66). Catalysed by XTP/dITP diphosphohydrolase: rdgB; nucleoside triphosphate diphosphatase: C7N77_07480.
* ADP-ribose => D-Ribose 5-phosphate. ADP-ribose + H2O <=> AMP + D-Ribose 5-phosphate (R01054, EC 3.6.1.13, 3.6.1.-). Catalysed by ADP-ribose diphosphatase: C7N77_01900; ADP compounds hydrolase: C7N77_07060.
* alpha-D-Ribose 1-phosphate <=> D-Ribose 5-phosphate (R01057, EC 5.4.2.2, 5.4.2.7). Catalysed by phosphoglucomutase: C7N77_18145; phosphopentomutase: C7N77_01495.
* XTP => Xanthosine 5'-phosphate. XTP + H2O <=> Xanthosine 5'-phosphate + Diphosphate (R02720, EC 3.6.1.66). Catalysed by XTP/dITP diphosphohydrolase: rdgB.
* dIDP <=> dITP. ATP + dIDP <=> ADP + dITP (R03530, EC 2.7.4.6). Catalysed by nucleoside-diphosphate kinase: C7N77_12710.
* dITP => 2'-Deoxyinosine 5'-phosphate. dITP + H2O <=> 2'-Deoxyinosine 5'-phosphate + Diphosphate (R03531, EC 3.6.1.66). Catalysed by XTP/dITP diphosphohydrolase: rdgB.
* 2',3'-Cyclic AMP => 3'-AMP. 2',3'-Cyclic AMP + H2O <=> 3'-AMP (R03537, EC 3.1.4.16). Catalysed by 2',3'-cyclic-nucleotide 2'-phosphodiesterase / 3'-nucleotidase: C7N77_01920.
* 3'-AMP => Adenosine. 3'-AMP + H2O <=> Adenosine + Orthophosphate (R01562, EC 3.1.3.6). Catalysed by 2',3'-cyclic-nucleotide 2'-phosphodiesterase / 3'-nucleotidase: C7N77_01920; 5'/3'-nucleotidase: C7N77_07515.
* 2',3'-Cyclic GMP => Guanosine 3'-phosphate. 2',3'-Cyclic GMP + H2O <=> Guanosine 3'-phosphate (R05135, EC 3.1.4.16). Catalysed by 2',3'-cyclic-nucleotide 2'-phosphodiesterase / 3'-nucleotidase: C7N77_01920.
* Guanosine 3'-phosphate => Guanosine. Guanosine 3'-phosphate + H2O <=> Guanosine + Orthophosphate (R02148, EC 3.1.3.6). Catalysed by 2',3'-cyclic-nucleotide 2'-phosphodiesterase / 3'-nucleotidase: C7N77_01920; 5'/3'-nucleotidase: C7N77_07515.
* Sulfate => Adenylyl sulfate. ATP + Sulfate <=> Diphosphate + Adenylyl sulfate (R00529, EC 2.7.7.4). Catalysed by sulfate adenylyltransferase subunit 1: C7N77_07660; sulfate adenylyltransferase subunit 2: C7N77_07655.
* Adenylyl sulfate => 3'-Phosphoadenylyl sulfate. ATP + Adenylyl sulfate <=> ADP + 3'-Phosphoadenylyl sulfate (R00509, EC 2.7.1.25). Catalysed by adenylylsulfate kinase: cysC (C7N77_07670).

## Modules complete in this genome
* De novo purine biosynthesis, PRPP + glutamine => IMP (M00048)
* Adenine ribonucleotide biosynthesis, IMP => ADP,ATP (M00049)
* Guanine ribonucleotide biosynthesis, IMP => GDP,GTP (M00050)
* Deoxyribonucleotide biosynthesis, ADP/GDP/CDP/UDP => dATP/dGTP/dCTP/dUTP (M00053)
* PRPP biosynthesis, ribose-5P => PRPP (M00005)
